CTP biosynthesis via de novo pathway in Persicitalea jodogahamensis

Class: Pyrimidine metabolism. Proteins placed by automatic annotation (unreviewed entries).

Sub-pathway: UDP from UMP (UMPK route)
Step 1 of 1: UMP kinase (EC 2.7.4.22). Genes: pyrH (GCM10007390_32610, A0A8J3D5B4)
  UMP + ATP = UDP + ADP [RHEA:24400]

Sub-pathway: CTP from UDP
Step 2 of 2: CTP synthase (glutamine hydrolyzing) (EC 6.3.4.2). Genes: pyrG (GCM10007390_39540, A0A8J3D4B6)
  UTP + L-glutamine + ATP + H2O = CTP + L-glutamate + ADP + phosphate + 2 H(+) [RHEA:26426]
  UTP + NH4(+) + ATP = CTP + ADP + phosphate + 2 H(+) [RHEA:16597]
  L-glutamine + H2O = L-glutamate + NH4(+) [RHEA:15889]
